Ribosome biogenesis in eukaryotes - Haloarcula sp. JP-L23
KEGG pathway halj03008
Organism: Haloarcula sp. JP-L23 (Prokaryotes > Archaea > Methanobacteriota > Haloarcula)
Derived from the reference map by orthology, which does not show that the pathway is active here.
Class: Genetic Information Processing > Translation

[Genes]
- G9465_10030: NOP58 family protein [K14564]
- G9465_09150: RNA-protein complex protein Nop10 [K11130]
- G9465_15440: ribonuclease P protein component 1 [K03538; EC 3.1.26.5]
- G9465_09695: ribonuclease P [K03537; EC 3.1.26.5]
- G9465_09705: ribonuclease P [K03539; EC 3.1.26.5]
- G9465_05200: NOG1 family protein [K06943]
- G9465_03855: hypothetical protein [K07562]
- G9465_00935: translation initiation factor IF-6 [K03264]
- G9465_09685: ribosome assembly factor SBDS [K14574]
- G9465_12095: AAA family ATPase [K18532; EC 2.7.4.3]
- G9465_03750: serine protein kinase RIO [K07178; EC 2.7.11.1]
